A KEGG organism pathway
Organism: Hippoglossus hippoglossus (Atlantic halibut) (Eukaryotes > Animals > Fishes > other Teleostei)
The steps and any description are KEGG's general ones. This genome's genes are matched to them by orthology.

Reactions:
* L-Tyrosine => L-Tyrosyl-tRNA(Tyr). ATP + L-Tyrosine + tRNA(Tyr) <=> AMP + Diphosphate + L-Tyrosyl-tRNA(Tyr) (R02918, EC 6.1.1.1). Catalysed by tyrosyl-tRNA synthetase: yars2 (117762826), yars1 (117770751).
* L-Alanine => L-Alanyl-tRNA. ATP + L-Alanine + tRNA(Ala) <=> AMP + Diphosphate + L-Alanyl-tRNA (R03038, EC 6.1.1.7). Catalysed by alanyl-tRNA synthetase: aars1 (117763387), aars2 (117763609).
* L-Arginine => L-Arginyl-tRNA(Arg). ATP + L-Arginine + tRNA(Arg) <=> AMP + Diphosphate + L-Arginyl-tRNA(Arg) (R03646, EC 6.1.1.19). Catalysed by arginyl-tRNA synthetase: rars2 (117758521), rars1 (117774832).
* L-Asparagine => L-Asparaginyl-tRNA(Asn). ATP + L-Asparagine + tRNA(Asn) <=> AMP + Diphosphate + L-Asparaginyl-tRNA(Asn) (R03648, EC 6.1.1.22). Catalysed by asparaginyl-tRNA synthetase: nars1 (117771321), nars2 (117772893).
* L-Asparaginyl-tRNA(Asn) => L-Aspartyl-tRNA(Asn). L-Asparaginyl-tRNA(Asn) + L-Glutamate + Orthophosphate + ADP <=> L-Aspartyl-tRNA(Asn) + L-Glutamine + ATP + H2O (R04212, EC 6.3.5.6). Catalysed by aspartyl-tRNA(Asn)/glutamyl-tRNA(Gln) amidotransferase subunit A: qrsl1 (117755723); aspartyl-tRNA(Asn)/glutamyl-tRNA(Gln) amidotransferase subunit B: gatb (117761805); aspartyl-tRNA(Asn)/glutamyl-tRNA(Gln) amidotransferase subunit C: 117767694, 117767710, 117767711.
* L-Cysteine => L-Cysteinyl-tRNA(Cys). ATP + L-Cysteine + tRNA(Cys) <=> AMP + Diphosphate + L-Cysteinyl-tRNA(Cys) (R03650, EC 6.1.1.16). Catalysed by cysteinyl-tRNA synthetase: cars2 (117776200), cars1 (117779374).
* L-Glutamine => Glutaminyl-tRNA. ATP + L-Glutamine + tRNA(Gln) <=> AMP + Diphosphate + Glutaminyl-tRNA (R03652, EC 6.1.1.18). Catalysed by glutaminyl-tRNA synthetase: qars1 (117764286).
* Glutaminyl-tRNA => L-Glutamyl-tRNA(Gln). Glutaminyl-tRNA + L-Glutamate + Orthophosphate + ADP <=> L-Glutamyl-tRNA(Gln) + L-Glutamine + ATP + H2O (R03905, EC 6.3.5.7). Catalysed by aspartyl-tRNA(Asn)/glutamyl-tRNA(Gln) amidotransferase subunit A: qrsl1; aspartyl-tRNA(Asn)/glutamyl-tRNA(Gln) amidotransferase subunit B: gatb; aspartyl-tRNA(Asn)/glutamyl-tRNA(Gln) amidotransferase subunit C: 117767694, 117767710, 117767711.
* Glycine => Glycyl-tRNA(Gly). ATP + Glycine + tRNA(Gly) <=> AMP + Diphosphate + Glycyl-tRNA(Gly) (R03654, EC 6.1.1.14). Catalysed by glycyl-tRNA synthetase: 117754234, 117754236.
* L-Histidine => L-Histidyl-tRNA(His). ATP + L-Histidine + tRNA(His) <=> AMP + Diphosphate + L-Histidyl-tRNA(His) (R03655, EC 6.1.1.21). Catalysed by histidyl-tRNA synthetase: hars (117769690).
* L-Isoleucine => L-Isoleucyl-tRNA(Ile). ATP + L-Isoleucine + tRNA(Ile) <=> AMP + Diphosphate + L-Isoleucyl-tRNA(Ile) (R03656, EC 6.1.1.5). Catalysed by isoleucyl-tRNA synthetase: iars2 (117755637), iars1 (117761456).
* L-Leucine => L-Leucyl-tRNA. ATP + L-Leucine + tRNA(Leu) <=> AMP + Diphosphate + L-Leucyl-tRNA (R03657, EC 6.1.1.4). Catalysed by leucyl-tRNA synthetase: 117773884, lars2 (117777353).
* L-Lysine => L-Lysyl-tRNA. ATP + L-Lysine + tRNA(Lys) <=> AMP + Diphosphate + L-Lysyl-tRNA (R03658, EC 6.1.1.6). Catalysed by lysyl-tRNA synthetase, class II: kars1 (117759353).
* L-Methionine => L-Methionyl-tRNA. ATP + L-Methionine + tRNA(Met) <=> AMP + Diphosphate + L-Methionyl-tRNA (R03659, EC 6.1.1.10). Catalysed by methionyl-tRNA synthetase: mars1 (117760942), mars2 (117768788).
* L-Methionyl-tRNA + 10-Formyltetrahydrofolate <=> Tetrahydrofolate + N-Formylmethionyl-tRNA (R03940, EC 2.1.2.9). Catalysed by methionyl-tRNA formyltransferase: mtfmt (117756600).
* L-Phenylalanine => L-Phenylalanyl-tRNA(Phe). ATP + L-Phenylalanine + tRNA(Phe) <=> AMP + Diphosphate + L-Phenylalanyl-tRNA(Phe) (R03660, EC 6.1.1.20). Catalysed by phenylalanyl-tRNA synthetase alpha chain: fars2 (117753760), farsa (117765841); phenylalanyl-tRNA synthetase beta chain: farsb (117773453).
* L-Proline => L-Prolyl-tRNA(Pro). ATP + L-Proline + tRNA(Pro) <=> AMP + Diphosphate + L-Prolyl-tRNA(Pro) (R03661, EC 6.1.1.15). Catalysed by prolyl-tRNA synthetase: pars2 (117760794); bifunctional glutamyl/prolyl-tRNA synthetase: eprs1 (117753463).
* L-Serine => L-Seryl-tRNA(Ser). ATP + L-Serine + tRNA(Ser) <=> AMP + Diphosphate + L-Seryl-tRNA(Ser) (R03662, EC 6.1.1.11). Catalysed by seryl-tRNA synthetase: sars1 (117765339), sars2 (117772627).
* L-Threonine => L-Threonyl-tRNA(Thr). ATP + L-Threonine + tRNA(Thr) <=> AMP + Diphosphate + L-Threonyl-tRNA(Thr) (R03663, EC 6.1.1.3). Catalysed by threonyl-tRNA synthetase: tars3 (117755051), tars1 (117768092), tars2 (117776708).
* L-Tryptophan => L-Tryptophanyl-tRNA(Trp). ATP + L-Tryptophan + tRNA(Trp) <=> AMP + Diphosphate + L-Tryptophanyl-tRNA(Trp) (R03664, EC 6.1.1.2). Catalysed by tryptophanyl-tRNA synthetase: wars2 (117755223), wars1 (117756057).
* L-Valine => L-Valyl-tRNA(Val). ATP + L-Valine + tRNA(Val) <=> AMP + Diphosphate + L-Valyl-tRNA(Val) (R03665, EC 6.1.1.9). Catalysed by valyl-tRNA synthetase: vars2 (117771101), vars1 (117776763).
* L-Aspartate => L-Aspartyl-tRNA(Asp). tRNA(Asp) + L-Aspartate + ATP <=> L-Aspartyl-tRNA(Asp) + Diphosphate + AMP (R05577, EC 6.1.1.12). Catalysed by aspartyl-tRNA synthetase: dars2 (117777911); aspartyl-tRNA synthetase: dars1 (117754679).
* L-Glutamate => L-Glutamyl-tRNA(Glu). tRNA(Glu) + L-Glutamate + ATP <=> L-Glutamyl-tRNA(Glu) + Diphosphate + AMP (R05578, EC 6.1.1.17). Catalysed by glutamyl-tRNA synthetase: ears2 (117765201); bifunctional glutamyl/prolyl-tRNA synthetase: eprs1.
* L-Serine => L-Seryl-tRNA(Sec). ATP + L-Serine + tRNA(Sec) <=> AMP + Diphosphate + L-Seryl-tRNA(Sec) (R08218, EC 6.1.1.11). Catalysed by seryl-tRNA synthetase: sars1, sars2.
* L-Seryl-tRNA(Sec) => O-Phosphoseryl-tRNA(Sec). L-Seryl-tRNA(Sec) + ATP <=> O-Phosphoseryl-tRNA(Sec) + ADP (R08223, EC 2.7.1.164). Catalysed by O-phosphoseryl-tRNA(Sec) kinase: pstk (117753006).
* O-Phosphoseryl-tRNA(Sec) => L-Selenocysteinyl-tRNA(Sec). O-Phosphoseryl-tRNA(Sec) + Selenophosphoric acid + H2O <=> L-Selenocysteinyl-tRNA(Sec) + 2 Orthophosphate (R08224, EC 2.9.1.2). Catalysed by O-phospho-L-seryl-tRNASec:L-selenocysteinyl-tRNA synthase: sepsecs (117779365).

Other genes on the map:
* tRNA-Ala (5405726): tRNA Ala [K14218]
* tRNA-Arg (5405695): tRNA Arg [K14219]
* tRNA-Asn (5405712): tRNA Asn [K14220]
* tRNA-Asp (5405724): tRNA Asp [K14221]
* tRNA-Cys (5405713): tRNA Cys [K14222]
* tRNA-Gln (5405720): tRNA Gln [K14223]
* tRNA-Glu (5405725): tRNA Glu [K14224]
* tRNA-Gly (5405698): tRNA Gly [K14225]
* tRNA-His (5405723): tRNA His [K14226]
* tRNA-Ile (5405722): tRNA Ile [K14227]
* tRNA-Leu (5405701): tRNA Leu [K14228]
* tRNA-Lys (5405702): tRNA Lys [K14229]
* tRNA-Met (5405731): tRNA Met [K14230]
* tRNA-Phe (5405729): tRNA Phe [K14231]
* tRNA-Pro (5405707): tRNA Pro [K14232]
* tRNA-Ser (5405730): tRNA Ser [K14233]
* tRNA-Trp (5405709): tRNA Trp [K14235]
* tRNA-Tyr (5405705): tRNA Tyr [K14236]

The pathway described above: Aminoacyl-tRNA biosynthesis - Hippoglossus hippoglossus (Atlantic halibut)
KEGG pathway hhip00970
Class: Genetic Information Processing > Translation
